UDP-alpha-D-xylose biosynthesis in Paenimyroides baculatum

Class: Nucleotide-sugar biosynthesis. Proteins placed by automatic annotation (unreviewed entries).

Other members. Genes: F0460_10600 (A0A5M6CFY1)
